traumatin and (Z)-3-hexen-1-yl acetate biosynthesis

Organism: Zea mays Il14H
Source: MaizeGDB_E2P2_Il14H E2P2 pathway table (computationally predicted pathway/genome database)

Reactions in order:
1. dioxygen + α-linolenate => 13(S)-HPOTE (EC 1.13.11.12; RXN-1321)
   enzyme: linoleate 13S-lipoxygenase, encoded by Zm00028ab006110, Zm00028ab035510, Zm00028ab082800, Zm00028ab211950, Zm00028ab243370, Zm00028ab435520
2. 13(S)-HPOTE => (9Z)-12-oxo-dodec-9-enoate + (Z)-3-hexanal (EC 4.2.1.M19, 4.2.1.M17; RXN-1345)
   no enzyme is linked to this step in the database
3. (Z)-3-hexanal => (E)-2-hexenal (RXN-1346; spontaneous)
4. (E)-2-hexenal + NADPH + H+ => (E)-2-hexenol + NADP+ (EC 1.1.1.2; RXN-12299)
   no enzyme is linked to this step in the database
5. (Z)-3-hexanal + NADH + H+ => (Z)-hex-3-en-ol + NAD+ (RXN-1347)
   no enzyme is linked to this step in the database
   follows step 2
6. acetyl-CoA + (Z)-hex-3-en-ol => (3Z)-hex-3-en-1-yl acetate + coenzyme A (EC 2.3.1.195; RXN-11852)
   no enzyme is linked to this step in the database
7. linoleate + dioxygen => (13S)-HPODE (EC 1.13.11.12; LIPOXYGENASE-RXN)
   enzyme: linoleate 13S-lipoxygenase, encoded by Zm00028ab006110, Zm00028ab035510, Zm00028ab082800, Zm00028ab211950, Zm00028ab243370, Zm00028ab435520
8. (13S)-HPODE => (9Z)-12-oxo-dodec-9-enoate + 1-hexanal (EC 4.2.1.M19, 4.2.1.M17; HYDROHEX-RXN)
   no enzyme is linked to this step in the database
9. (9Z)-12-oxo-dodec-9-enoate => traumatin (RXN-1349)
   no enzyme is linked to this step in the database
   follows step 2

Genes (6): Zm00028ab006110, Zm00028ab035510, Zm00028ab082800, Zm00028ab211950, Zm00028ab243370, Zm00028ab435520

Identifier: PWY-5410
Synonyms: 13-lipoxygenase and 13-hydroperoxide lyase pathway; 13-LOX and 13-HPL pathway
Pathway class: Fatty Acid Derivative Biosynthesis
Evidence in the reference record: experimental
References: PMID 1221977, 11828481, 7567995, 9701595

Summary (from the reference record of this pathway):
Lipoxygenases (LOX) are ubiquitous enzymes in eukaryotes. Depending on the positional specificities, they are further classified as 9-LOX and 13-LOX, converting poly unsaturated fatty acids to 9-hydroperoxides and 13-hydroperoxides, respectively. In plants, most reported LOXs are 13-LOXs, which is important in the biosynthesis of the plant hormone jasmonic acid (jasmonic acid biosynthesis). The hydroperoxide intermediates can be converted to aldehydes and oxoacids by hydroperoxide lyases (HPL). HPLs are divided into two groups, 9-HPL and 13-HPL, depending on their substrate preferences, either being 9-hydroperoxides, or 13-hydroperoxides. 13-HPL activity has been detected in many plants. It leads to the biosynthesis of the regulatory molecule traumatin (12-oxo-trans-10-dodecenoate). In addition, the aldehydes and alcohols produced by 13-HPL give the flavors and tastes to plants, such as the cucumber odor.
